AGORA2 Propionibacterium jensenii DSM 20535: genome-scale metabolic model of Propionibacterium jensenii DSM 20535 (version 2.01)
AGORA2 reconstructs the metabolism of human-associated microbes: drafts from KBase/ModelSEED refined with the DEMETER pipeline (Heinken et al. 2023, PMID 36658342).

The model has 1286 reactions, 1163 metabolites and 764 genes. Metabolites by compartment: cytoplasm 1014, extracellular 149.
Reactions are grouped by the subsystem they have in other AGORA2 strains.

Subsystems (reactions, genes):
- Exchange/demand reaction: 163, 109
- Transport, extracellular: 161, 111
- Glycerophospholipid metabolism: 132, 25
- Fatty acid synthesis: 113, 12
- Nucleotide interconversion: 46, 26
- Cell wall biosynthesis: 38, 22
- Glycolysis/gluconeogenesis: 32, 39
- Vitamin B12 metabolism: 30, 21
- Valine, leucine, and isoleucine metabolism: 29, 16
- Arginine and proline metabolism: 28, 23
- Folate metabolism: 23, 17
- Pentose phosphate pathway: 23, 28
- Citric acid cycle: 20, 19
- Ubiquinone and other terpenoid-quinone biosynthesis: 20, 10
- Peptide metabolism: 18, 6
- Glycine, serine, alanine, and threonine metabolism: 18, 27
- NAD metabolism: 18, 15
- Methionine and cysteine metabolism: 17, 20
- Starch and sucrose metabolism: 17, 15
- Terpenoid backbone biosynthesis: 17, 9
- Pyruvate metabolism: 16, 19
- Histidine metabolism: 14, 15
- CoA synthesis: 12, 10
- Respiration: 12, 37
- Fructose and mannose metabolism: 12, 13
- Purine synthesis: 11, 12
- Alanine and aspartate metabolism: 11, 13
- Vitamin B2 metabolism: 11, 7
- Phenylalanine metabolism: 11, 11
- Propanoate metabolism: 10, 16
- Inositol phosphate metabolism: 10, 13
- Purine catabolism: 10, 8
- Heme synthesis: 10, 12
- Glutamate metabolism: 9, 15
- Tryptophan metabolism: 9, 8
- Lysine metabolism: 9, 9
- Aminosugar metabolism: 9, 12
- Pyrimidine synthesis: 9, 13
- Fatty acid oxidation: 8, 4
- Thiamine metabolism: 8, 11
- Pyrimidine catabolism: 8, 8
- Vitamin B6 metabolism: 7, 7
- Pentose and glucuronate interconversions: 7, 10
- Urea cycle: 7, 6
- Galactose metabolism: 6, 8
- Unassigned: 6, 6
- Tyrosine metabolism: 5, 11
- Glyoxylate and dicarboxylate metabolism: 5, 2
- Nucleotide salvage pathway: 4, 5
- Glutathione metabolism: 4, 6
- Squalene and cholesterol synthesis: 4, 7
- Plant polysaccharide degradation: 4, 4
- Beta-alanine metabolism: 3, 5
- Biotin metabolism: 3, 3
- Cholesterol metabolism: 3, 4
- Reactions with no subsystem: 3, 0
- ROS detoxification: 3, 6
- Butanoate metabolism: 2, 2
- Others: 2, 2
- Nucleotide sugar metabolism: 2, 2
- tRNA Charging: 2, 2
- Miscellaneous: 2, 2
- Lipopolysaccharide biosynthesis: 2, 2
- Bile acid synthesis: 2, 6
- Sulfur metabolism: 2, 2
- Benzoate degradation: 1, 1
- Aminobenzoate degradation: 1, 1
- N-glycan degradation: 1, 0
- Ascorbate and aldarate metabolism: 1, 1
- Tetrahydrobiopterin metabolism: 1, 1
- N-glycan metabolism: 1, 0
- Biosynthesis of siderophore group nonribosomal peptides: 1, 1
- O-glycan degradation: 1, 2
- Nitrogen metabolism: 1, 1
- Oxidative phosphorylation: 1, 1
- Vitamin A metabolism: 1, 5
- Lipoate metabolism: 1, 1
- Selenoamino acid metabolism: 1, 1
- CoA catabolism: 1, 1

Biomass reaction biomass498: 0.0030965 10-Formyltetrahydrofolate + 0.0030965 2-Demethylmenaquinone 8 + 0.0030965 5-Methyltetrahydrofolate + 0.0030965 acyl carrier protein + 0.025011 Peptidoglycan polymer (n subunits) + 0.0030965 Adenosylcobalamin + 0.42793 L-alanine + 0.0030965 S-Adenosyl-L-methionine + 0.2467 L-arginine + 0.20083 L-asparagine + 0.20083 L-aspartate + 40.1102 ATP + 0.0030965 calcium(2+) + 0.0030965 Chloride + 0.010648 cardiolipin (tetraoctadecanoyl, n-C18:0) + 0.010648 cardiolipin (14-methyl-hexadecanoyl, anteiso-C17) + 0.010648 cardiolipin (15-methyl-hexadecanoyl, iso-C17) + 0.0030965 Coenzyme A + 0.0030965 Co2+ + 0.084104 CTP + 0.0030965 Cu2+ + 0.076146 L-cysteine + 0.010038 dATP + 0.021997 dCTP + 0.021997 dGTP + DNA replication + 0.010038 dTTP + 0.0030965 Flavin adenine dinucleotide oxidized + 0.0030965 Fe2+ + 0.0030965 Fe3+ + 0.21909 L-glutamine + 0.21909 L-glutamate + 0.50987 Glycine + 0.001806 glycerol teichoic acid (n=45), linked, unsubstituted + 0.001806 glycerol teichoic acid (n=45), linked, D-ala substituted + 0.001806 glycerol teichoic acid (n=45), linked, glucose substituted + 0.0030965 Reduced glutathione + 0.13541 GTP + 35.5403 Water + 0.079264 L-histidine + 0.2418 L-isoleucine + 0.0030965 potassium + 0.37539 L-leucine + 0.28544 L-lysine + 0.1278 L-methionine + 0.0030965 magnesium + 0.0030965 Mn2+ + 0.0030965 Menaquinone 8 + 0.0030965 Nicotinamide adenine dinucleotide + 0.0030965 Nicotinamide adenine dinucleotide phosphate + 0.010648 phosphatidylethanolamine (dioctadecanoyl, n-C18:0) + 0.010648 Phosphatidylethanolamine (14-methyl-hexadecanoyl, anteiso-C17) + 0.010648 Phosphatidylethanolamine (15-methyl-hexadecanoyl, iso-C17) + 0.010648 Phosphatidylglycerol (dioctadecanoyl, n-C18:0) + 0.010648 Phosphatidylglycerol (14-methyl-hexadecanoyl, anteiso-C17) + 0.010648 Phosphatidylglycerol (15-methyl-hexadecanoyl, iso-C17) + 0.15452 L-phenylalanine + 0.0030965 Protoheme + 0.18435 L-proline + Protein biosynthesis + 0.0030965 Putrescine + 0.0030965 Pyridoxal 5-phosphate + 0.0030965 Ubiquinone-8 + 0.0030965 Riboflavin + RNA transcription + 0.17946 L-serine + 0.0030965 Siroheme + 0.0030965 sulfate + 0.0030965 Spermidine + 0.001885 minor teichoic acid (acetylgalactosamine glucose phosphate, n=30) + 0.0030965 5,6,7,8-Tetrahydrofolate + 0.0030965 Thiamine diphosphate + 0.21107 L-threonine + 0.047202 L-tryptophan + 0.12068 L-tyrosine + 0.025011 Undecaprenyl diphosphate + 0.001806 UDP-D-glucuronate + 0.090832 UTP + 0.35223 L-valine + 0.0030965 Zinc => 0.025011 Peptidoglycan polymer (n-1 subunits) + 40 ADP + 0.0030965 apoprotein + Produced biomass + 0.0030965 Cobinamide + 0.0030965 5,6-Dimethylbenzimidazole + 40 proton + 39.9969 hydrogenphosphate + 0.48459 Diphosphate